AGORA2 Intestinibacter bartlettii ERR1022418: Glutathione metabolism
Organism: Intestinibacter bartlettii ERR1022418
4 reactions and 7 genes.
Reactions are grouped by the subsystem they have in other AGORA2 strains.

- L-3-Cyanoalanine + L-glutamate + proton <=> gamma-Glutamyl-beta-cyanoalanine + Water in the cytoplasm. (5-Glutamyl)-peptide:amino-acid 5-glutamyltransferase (EC 2.3.2.2), encoded by ERR1022418.contigs.RAST.CDS.1956 or ERR1022418.contigs.RAST.CDS.1510 or ERR1022418.contigs.RAST.CDS.867.
- L-3-Cyanoalanine + L-glutamate + 2 proton => gamma-Glutamyl-3-aminopropiononitrile + Carbon dioxide + Water in the cytoplasm. (5-Glutamyl)-peptide:amino-acid 5-glutamyltransferase (EC 2.3.2.2), encoded by ERR1022418.contigs.RAST.CDS.867 or ERR1022418.contigs.RAST.CDS.1510 or ERR1022418.contigs.RAST.CDS.1956.
- L-cysteinylglycine + Water => L-cysteine + Glycine in the cytoplasm. Alanyl Aminopeptidase (Cys-Gly) (EC 3.4.11.1, 3.4.11.2, 3.4.11.23, 3.4.13.-, 3.4.13.18), encoded by ERR1022418.contigs.RAST.CDS.2344 or ERR1022418.contigs.RAST.CDS.86 or ERR1022418.contigs.RAST.CDS.1028 or ERR1022418.contigs.RAST.CDS.535.
- L-cysteinylglycine + L-glutamate => Reduced glutathione + Water in the cytoplasm. Gamma-glutamyltransferase (EC 2.3.2.2), encoded by ERR1022418.contigs.RAST.CDS.867 or ERR1022418.contigs.RAST.CDS.1956 or ERR1022418.contigs.RAST.CDS.1510.